Organism: Pontibacter arcticus. Proteins placed by automatic annotation (unreviewed entries).

Member: anhydro-N-acetylmuramic acid kinase (EC 2.7.1.170). Genes: anmK (DP923_06395, A0A364RF51)
  1,6-anhydro-N-acetyl-beta-muramate + ATP + H2O = N-acetyl-D-muramate 6-phosphate + ADP + H(+) [RHEA:24952]

Pathway: peptidoglycan recycling (cell wall biogenesis) in Pontibacter arcticus.
